Sesquiterpenoid and triterpenoid biosynthesis - Haloferax gibbonsii
KEGG pathway hgi00909
Organism: Haloferax gibbonsii (Prokaryotes > Archaea > Methanobacteriota > Haloferax)
Derived from the reference map by orthology, which does not show that the pathway is active here.
Only part of this genome's gene assignments is listed here.
Class: Metabolism > Metabolism of terpenoids and polyketides

[Reactions]
* trans,trans-Farnesyl diphosphate => Presqualene diphosphate. 2 trans,trans-Farnesyl diphosphate <=> Diphosphate + Presqualene diphosphate (R00702, EC 2.5.1.21). Catalysed by farnesyl-diphosphate farnesyltransferase: ABY42_05560.
* Presqualene diphosphate => Squalene. Presqualene diphosphate + NADPH + H+ <=> Diphosphate + Squalene + NADP+ (R02872, EC 2.5.1.21). Catalysed by farnesyl-diphosphate farnesyltransferase: ABY42_05560.
